Organism: Setaria viridis
Source: MapMan bin assignment (PLAZA 5.0)

Component ELF7/PAF1 (1):
- LOC117860618 (protein PAF1 homolog)

Component VIP4/LEO1 (1):
- LOC117845234 (protein LEO1 homolog)

Component VIP5/RTF1 (1):
LOC117848885

Component VIP6/CTR9 (1):
LOC117849821

Component CDC73/PHP (1):
- LOC117839642 (protein CDC73 homolog)

Component VIP3/SKI8 (1):
- LOC117833781 (WD repeat-containing protein VIP3)

MapMan bin: RNA biosynthesis > RNA polymerase II-dependent transcription > transcription elongation > PAF1C transcription initiation and elongation complex
Identifier: 15.3.5.1
Parent bin: RNA biosynthesis > RNA polymerase II-dependent transcription > transcription elongation
Child terms with annotated genes: RNA biosynthesis > RNA polymerase II-dependent transcription > transcription elongation > PAF1C transcription initiation and elongation complex > component ELF7/PAF1 (1); RNA biosynthesis > RNA polymerase II-dependent transcription > transcription elongation > PAF1C transcription initiation and elongation complex > component VIP4/LEO1 (1); RNA biosynthesis > RNA polymerase II-dependent transcription > transcription elongation > PAF1C transcription initiation and elongation complex > component VIP5/RTF1 (1); RNA biosynthesis > RNA polymerase II-dependent transcription > transcription elongation > PAF1C transcription initiation and elongation complex > component VIP6/CTR9 (1); RNA biosynthesis > RNA polymerase II-dependent transcription > transcription elongation > PAF1C transcription initiation and elongation complex > component CDC73/PHP (1); RNA biosynthesis > RNA polymerase II-dependent transcription > transcription elongation > PAF1C transcription initiation and elongation complex > component VIP3/SKI8 (1)
